RNA biosynthesis > RNA polymerase III-dependent transcription > TFIIIe transcription factor complex > component RPC82
Quercus lobata, MapMan bin assignment (PLAZA 5.0)

Identifier: 15.4.5.1
Parent bin: RNA biosynthesis > RNA polymerase III-dependent transcription > TFIIIe transcription factor complex

Genes assigned to this bin (1):
- QL09p013914
